# Lipid metabolism > sphingolipid biosynthesis > delta-4 sphingolipid desaturase (DSD)

Organism: Carica papaya
Source: MapMan bin assignment (PLAZA 5.0)

Genes assigned to this bin (1):
- Cpa.g.sc27.60

Identifier: 5.4.5
Parent bin: Lipid metabolism > sphingolipid biosynthesis
